Tyrosine, Tryptophan, and Phenylalanine Metabolism in Pasteurella bettyae CCUG 2042
Subsystem of EMBL GEMs Pasteurella bettyae CCUG 2042, a genome-scale metabolic model of Pasteurella bettyae CCUG 2042. It holds 20 reactions and 17 genes.
The model file names no subsystems; reactions are grouped by the subsystem or pathway that their identifiers have in BiGG, VMH, KEGG or MetaCyc, so a group may be only a fragment of its pathway.

- D-Erythrose 4-phosphate + H2O + Phosphoenolpyruvate → 2-Dehydro-3-deoxy-D-arabino-heptonate 7-phosphate + Phosphate in the cytosol. 3-deoxy-D-arabino-heptulosonate 7-phosphate synthetase (EC 2.5.1.54), encoded by WP_005758955.1 or WP_005759055.1.
- 2-Dehydro-3-deoxy-D-arabino-heptonate 7-phosphate → 3-Dehydroquinate + Phosphate in the cytosol. 3-dehydroquinate synthase (EC 4.2.3.4), encoded by WP_040596593.1.
- 3-Dehydroquinate → 3-Dehydroshikimate + H2O in the cytosol. 3-dehydroquinate dehydratase, irreversible (EC 4.2.1.10), encoded by WP_005761836.1.
- 3-Dehydroshikimate + H+ + Nicotinamide adenine dinucleotide phosphate - reduced ⇌ Nicotinamide adenine dinucleotide phosphate + Shikimate in the cytosol. Shikimate dehydrogenase (EC 1.1.1.282), encoded by WP_005761111.1 or WP_005761139.1.
- ATP + Shikimate → ADP + H+ + Shikimate 5-phosphate in the cytosol. Shikimate kinase (EC 2.7.1.71), encoded by WP_005761783.1.
- Phosphoenolpyruvate + Shikimate 5-phosphate ⇌ 5-O-(1-Carboxyvinyl)-3-phosphoshikimate + Phosphate in the cytosol. 3-phosphoshikimate 1-carboxyvinyltransferase (EC 2.5.1.19), encoded by WP_005761459.1.
- 5-O-(1-Carboxyvinyl)-3-phosphoshikimate → Chorismate + Phosphate in the cytosol. Chorismate synthase (EC 4.2.3.5), encoded by WP_005760136.1.
- Chorismate + L-Glutamine → Anthranilate + L-Glutamate + H+ + Pyruvate in the cytosol. Anthranilate synthase (EC 4.1.3.27), encoded by WP_005758860.1 and WP_005759210.1.
- Anthranilate + 5-Phospho-alpha-D-ribose 1-diphosphate → Diphosphate + N-(5-Phospho-D-ribosyl)anthranilate in the cytosol. Anthranilate phosphoribosyltransferase (EC 2.4.2.18), encoded by WP_005758860.1.
- N-(5-Phospho-D-ribosyl)anthranilate → 1-(2-Carboxyphenylamino)-1-deoxy-D-ribulose 5-phosphate in the cytosol. Phosphoribosylanthranilate isomerase (irreversible) (EC 5.3.1.24), no gene assigned.
- 1-(2-Carboxyphenylamino)-1-deoxy-D-ribulose 5-phosphate + H+ → C'-(3-Indolyl)-glycerol 3-phosphate + CO2 + H2O in the cytosol. Indole-3-glycerol-phosphate synthase (EC 4.1.1.48), no gene assigned.
- C'-(3-Indolyl)-glycerol 3-phosphate + L-Serine → Glyceraldehyde 3-phosphate + H2O + L-Tryptophan in the cytosol. Tryptophan synthase (indoleglycerol phosphate) (EC 4.2.1.20), encoded by WP_005758909.1 and WP_005759129.1.
- H2O + L-Tryptophan ⇌ Indole + Ammonium + Pyruvate in the cytosol. Tryptophanase (L-tryptophan) (EC 4.1.99.1), encoded by WP_005759789.1.
- Indole + L-Serine → H2O + L-Tryptophan in the cytosol. Tryptophan synthase (indole) (EC 4.2.1.20), encoded by WP_005758909.1 and WP_005759129.1.
- C'-(3-Indolyl)-glycerol 3-phosphate → Glyceraldehyde 3-phosphate + Indole in the cytosol. Tryptophan synthase (indoleglycerol phosphate) (EC 4.2.1.20), encoded by WP_005758909.1 and WP_005759129.1.
- 2-Oxoglutarate + L-Phenylalanine ⇌ L-Glutamate + Phenylpyruvate in the cytosol. Phenylalanine transaminase (EC 2.6.1.9), encoded by WP_040596180.1.
- 2-Oxoglutarate + L-Tyrosine ⇌ 3-(4-Hydroxyphenyl)pyruvate + L-Glutamate in the cytosol. Tyrosine transaminase (EC 2.6.1.1, 2.6.1.5, 2.6.1.57), encoded by WP_040596180.1.
- Chorismate → Prephenate in the cytosol. Chorismate mutase (EC 5.4.99.5), encoded by WP_005759199.1 or WP_005761498.1.
- Nicotinamide adenine dinucleotide + Prephenate → 3-(4-Hydroxyphenyl)pyruvate + CO2 + Nicotinamide adenine dinucleotide - reduced in the cytosol. Prephenate dehydrogenase (EC 1.3.1.12), encoded by WP_005759199.1.
- H+ + Prephenate → CO2 + H2O + Phenylpyruvate in the cytosol. Prephenate dehydratase (EC 4.2.1.91), encoded by WP_005761498.1.

Genes: WP_005758860.1, WP_005759210.1, WP_005759199.1, WP_005761498.1, WP_005760136.1, WP_005758955.1, WP_005759055.1, WP_040596593.1, WP_005761836.1, WP_040596180.1, WP_005761459.1, WP_005761111.1, WP_005761139.1, WP_005761783.1, WP_005759789.1, WP_005758909.1, WP_005759129.1